Pathway: Pyruvate metabolism - Puccinia striiformis f. sp. tritici (wheat yellow rust fungus)
KEGG pathway pstr00620
Organism: Puccinia striiformis f. sp. tritici (wheat yellow rust fungus) (Eukaryotes > Fungi > Basidiomycetes > Pucciniomycetes)
Derived from the reference map by orthology, which does not show that the pathway is active here.
Class: Metabolism > Carbohydrate metabolism

[Pyruvate oxidation, pyruvate => acetyl-CoA (module M00307, complete in this genome)]
1) Pyruvate + Thiamin diphosphate => 2-(alpha-Hydroxyethyl)thiamine diphosphate. Pyruvate + Thiamin diphosphate <=> 2-(alpha-Hydroxyethyl)thiamine diphosphate + CO2 (R00014, EC 1.2.4.1). Catalysed by pyruvate dehydrogenase E1 component subunit alpha: Pst134EA_029419; pyruvate dehydrogenase E1 component subunit beta: Pst134EA_011042.
2) 2-(alpha-Hydroxyethyl)thiamine diphosphate + Enzyme N6-(lipoyl)lysine <=> [Dihydrolipoyllysine-residue acetyltransferase] S-acetyldihydrolipoyllysine + Thiamin diphosphate (R03270, EC 1.2.4.1). Catalysed by pyruvate dehydrogenase E1 component subunit alpha: Pst134EA_029419; pyruvate dehydrogenase E1 component subunit beta: Pst134EA_011042.
3) [Dihydrolipoyllysine-residue acetyltransferase] S-acetyldihydrolipoyllysine <=> Acetyl-CoA + Enzyme N6-(dihydrolipoyl)lysine. Acetyl-CoA + Enzyme N6-(dihydrolipoyl)lysine <=> CoA + [Dihydrolipoyllysine-residue acetyltransferase] S-acetyldihydrolipoyllysine (R02569, EC 2.3.1.12). Catalysed by pyruvate dehydrogenase E2 component (dihydrolipoyllysine-residue acetyltransferase): Pst134EA_007689.
* Alternative to steps 1-3: Pyruvate => Acetyl-CoA. Pyruvate + CoA + NAD+ <=> Acetyl-CoA + CO2 + NADH + H+ (R00209, EC 1.2.1.104). Catalysed by pyruvate dehydrogenase E1 component subunit alpha: Pst134EA_029419; pyruvate dehydrogenase E1 component subunit beta: Pst134EA_011042; dihydrolipoyl dehydrogenase: Pst134EA_017935; pyruvate dehydrogenase E2 component (dihydrolipoyllysine-residue acetyltransferase): Pst134EA_007689.
4) Enzyme N6-(dihydrolipoyl)lysine <=> Enzyme N6-(lipoyl)lysine. Enzyme N6-(dihydrolipoyl)lysine + NAD+ <=> Enzyme N6-(lipoyl)lysine + NADH + H+ (R07618, EC 1.8.1.4). Catalysed by dihydrolipoyl dehydrogenase: Pst134EA_017935.

[Further reactions]
* (S)-Malate <=> Pyruvate + CO2. (S)-Malate + NADP+ <=> Pyruvate + CO2 + NADPH + H+ (R00216, EC 1.1.1.40). Catalysed by malate dehydrogenase (oxaloacetate-decarboxylating)(NADP+): Pst134EA_000989.
* Oxaloacetate <=> (S)-Malate. (S)-Malate + NAD+ <=> Oxaloacetate + NADH + H+ (R00342, EC 1.1.1.37). Catalysed by malate dehydrogenase: Pst134EA_017298, Pst134EA_020734.
* Phosphoenolpyruvate => Pyruvate. ATP + Pyruvate <=> ADP + Phosphoenolpyruvate (R00200, EC 2.7.1.40). Catalysed by pyruvate kinase: Pst134EA_011233.
* Acetate <=> Acetyl adenylate. ATP + Acetate <=> Diphosphate + Acetyl adenylate (R00316, EC 6.2.1.1). Catalysed by acetyl-CoA synthetase: Pst134EA_030569.
* Acetyl adenylate <=> Acetyl-CoA. Acetyl adenylate + CoA <=> AMP + Acetyl-CoA (R00236, EC 6.2.1.1). Catalysed by acetyl-CoA synthetase: Pst134EA_030569.
* Acetyl-CoA => Acetoacetyl-CoA. 2 Acetyl-CoA <=> CoA + Acetoacetyl-CoA (R00238, EC 2.3.1.9). Catalysed by acetyl-CoA C-acetyltransferase: Pst134EA_026648.
* Acetyl-CoA => (R)-2-Hydroxybutane-1,2,4-tricarboxylate. Acetyl-CoA + H2O + 2-Oxoglutarate <=> (R)-2-Hydroxybutane-1,2,4-tricarboxylate + CoA (R00271, EC 2.3.3.14). Catalysed by homocitrate synthase: Pst134EA_019740.
* Pyruvate => Oxaloacetate. ATP + Pyruvate + HCO3- <=> ADP + Orthophosphate + Oxaloacetate (R00344, EC 6.4.1.1). Catalysed by pyruvate carboxylase: Pst134EA_022952.
* Acetyl-CoA => Malonyl-CoA. ATP + Acetyl-CoA + HCO3- <=> ADP + Orthophosphate + Malonyl-CoA (R00742, EC 6.4.1.2). Catalysed by acetyl-CoA carboxylase / biotin carboxylase 1: Pst134EA_025761.
* Acetyl-CoA => alpha-Isopropylmalate. alpha-Isopropylmalate + CoA <=> Acetyl-CoA + 3-Methyl-2-oxobutanoic acid + H2O (R01213, EC 2.3.3.13). Catalysed by 2-isopropylmalate synthase: Pst134EA_013212.
* (R)-Lactate => Pyruvate. (R)-Lactate + 2 Ferricytochrome c <=> Pyruvate + 2 Ferrocytochrome c + 2 H+ (R00197, EC 1.1.2.4). Catalysed by D-lactate dehydrogenase (cytochrome): Pst134EA_017242.
* Pyruvate => (R)-Lactate. Pyruvate + (R)-2-Hydroxyglutarate <=> (R)-Lactate + 2-Oxoglutarate (R11593, EC 1.1.99.40). Catalysed by (R)-2-hydroxyglutarate---pyruvate transhydrogenase: Pst134EA_007528.
* Oxaloacetate <=> Phosphoenolpyruvate. ATP + Oxaloacetate <=> ADP + Phosphoenolpyruvate + CO2 (R00341, EC 4.1.1.49). Catalysed by phosphoenolpyruvate carboxykinase (ATP): Pst134EA_022703.
* Phosphoenolpyruvate => Pyruvate. Nucleoside triphosphate + Pyruvate <=> NDP + Phosphoenolpyruvate (R02320, EC 2.7.1.40). Catalysed by pyruvate kinase: Pst134EA_011233.
* (S)-Malate <=> Fumarate. (S)-Malate <=> Fumarate + H2O (R01082, EC 4.2.1.2). Catalysed by fumarate hydratase, class II: Pst134EA_006783.
* Acetaldehyde <=> Acetate. Acetaldehyde + NAD+ + H2O <=> Acetate + NADH + H+ (R00710, EC 1.2.1.3). Catalysed by aldehyde dehydrogenase (NAD+): Pst134EA_004723, Pst134EA_004724, Pst134EA_009153, Pst134EA_020715, Pst134EA_026680, Pst134EA_026681; aldehyde dehydrogenase family 7 member A1: Pst134EA_000687.
* Ethanol <=> Acetaldehyde. Ethanol + NAD+ <=> Acetaldehyde + NADH + H+ (R00754, EC 1.1.1.1). Catalysed by S-(hydroxymethyl)glutathione dehydrogenase / alcohol dehydrogenase: Pst134EA_028170.
* (R)-S-Lactoylglutathione => (R)-Lactate. (R)-S-Lactoylglutathione + H2O <=> Glutathione + (R)-Lactate (R01736, EC 3.1.2.6). Catalysed by hydroxyacylglutathione hydrolase: Pst134EA_005223.
* (R)-S-Lactoylglutathione <=> Methylglyoxal. (R)-S-Lactoylglutathione <=> Glutathione + Methylglyoxal (R02530, EC 4.4.1.5). Catalysed by lactoylglutathione lyase: Pst134EA_033376.

[Modules complete in this genome]
* Pyruvate oxidation, pyruvate => acetyl-CoA (M00307)
